One subsystem of EMBL GEMs Pseudoalteromonas denitrificans DSM 6059, a genome-scale metabolic model of Pseudoalteromonas denitrificans DSM 6059: 27 reactions and 22 genes.
The model file names no subsystems; reactions are grouped by the subsystem or pathway that their identifiers have in BiGG, VMH, KEGG or MetaCyc, so a group may be only a fragment of its pathway.

- L-alanine-D-glutamate <-> L-alanine-L-glutamate in the cytosol. L-alanyl-gamma-glutamate epimerase (EC 5.1.1.20), no gene assigned.
- L-alanine-L-glutamate + H2O -> L-Alanine + L-Glutamate in the cytosol. L-alanyl-gamma-L-glutamate peptidase (EC 3.4.13.18), encoded by WP_091979508.1.
- H2O + Two disacharide linked murein units, tripeptide crosslinked tetrapeptide (A2pm->D-ala) (middle of chain) -> Two linked disacharide tetrapeptide and tripeptide murein units (uncrosslinked, middle of chain) in the periplasm. Murein D,D-endopeptidase (murein3px4p) (periplasm), encoded by WP_091985997.1.
- Two linked disacharide tetrapeptide and tripeptide murein units (uncrosslinked, middle of chain) -> N-Acetyl-D-glucosamine(anhydrous)N-Acetylmuramyl-tripeptide + N-Acetyl-D-glucosamine(anhydrous)N-Acetylmuramyl-tetrapeptide in the periplasm. Murein lytic transglycosylase (murein4p3p) (periplasm), encoded by WP_091980215.1 or WP_091980922.1 or WP_091982970.1 or WP_091983300.1 or WP_091990084.1 or WP_091990153.1 or WP_091991588.1.
- N-Acetyl-D-glucosamine(anhydrous)N-Acetylmuramyl-tripeptide + H2O -> L-alanine-D-glutamate-meso-2,6-diaminoheptanedioate + N-Acetyl-D-glucosamine(anhydrous)N-Acetylmuramic acid in the periplasm. N-Acetyl-D-glucosamine(anhydrous)N-Acetylmuramyl-tripeptide amidase (periplasm), encoded by WP_091983149.1.
- N-Acetyl-D-glucosamine(anhydrous)N-Acetylmuramic acid [periplasm] + H+ [periplasm] -> N-Acetyl-D-glucosamine(anhydrous)N-Acetylmuramic acid [cytosol] + H+ [cytosol]. GlcNAc-anhMurNAc transport in via proton symport (periplasm), encoded by WP_091982343.1.
- N-Acetyl-D-glucosamine(anhydrous)N-Acetylmuramic acid + H2O -> N-Acetyl-D-glucosamine + 1,6-anhydrous-N-Acetylmuramate in the cytosol. N-Acetyl-D-glucosamine(anhydrous)N-Acetylmuramyl beta -1,4-N-acetylglucosaminidase, no gene assigned.
- N-Acetyl-D-glucosamine + ATP -> N-Acetyl-D-glucosamine 6-phosphate + ADP + H+ in the cytosol. N-acetylglucosamine kinase (EC 2.7.1.59), no gene assigned.
- 1,6-anhydrous-N-Acetylmuramate + ATP + H2O -> N-acetylmuramate 6-phosphate + ADP + H+ in the cytosol. 1,6-anhydrous-N-Acetylmuramate kinase, encoded by WP_091983915.1.
- N-Acetyl-D-glucosamine(anhydrous)N-Acetylmuramyl-tripeptide [periplasm] + H+ [periplasm] -> N-Acetyl-D-glucosamine(anhydrous)N-Acetylmuramyl-tripeptide [cytosol] + H+ [cytosol]. GlcNAc-anhMurNAc tripeptide transport in via proton symport (periplasm), encoded by WP_091982343.1.
- N-Acetyl-D-glucosamine(anhydrous)N-Acetylmuramyl-tripeptide + H2O -> L-alanine-D-glutamate-meso-2,6-diaminoheptanedioate + N-Acetyl-D-glucosamine(anhydrous)N-Acetylmuramic acid in the cytosol. N-Acetyl-D-glucosamine(anhydrous)N-Acetylmuramyl-tripeptide amidase, encoded by WP_091982773.1.
- L-alanine-D-glutamate-meso-2,6-diaminoheptanedioate + ATP + UDP-N-acetylmuramate -> ADP + H+ + Phosphate + UDP-N-acetylmuramoyl-L-alanyl-D-gamma-glutamyl-meso-2,6-diaminopimelate in the cytosol. UDP-N-acetylmuramate:L-alanyl-gamma-D-glutamyl-meso-diaminopimelate ligase, encoded by WP_091986523.1.
- N-Acetyl-D-glucosamine(anhydrous)N-Acetylmuramyl-tripeptide + H2O -> N-Acetyl-D-glucosamine + 1,6-anhydrous-N-Acetylmuramyl-tripeptide in the cytosol. N-Acetyl-D-glucosamine(anhydrous)N-Acetylmuramyl-tripeptide beta -1,4-N-acetylglucosaminidase, no gene assigned.
- 1,6-anhydrous-N-Acetylmuramyl-tripeptide + H2O -> L-alanine-D-glutamate-meso-2,6-diaminoheptanedioate + 1,6-anhydrous-N-Acetylmuramate in the cytosol. Anhydrous-N-Acetylmuramyl-tripeptide amidase, encoded by WP_091982773.1.
- N-Acetyl-D-glucosamine(anhydrous)N-Acetylmuramyl-tetrapeptide + H2O -> L-alanine-D-glutamate-meso-2,6-diaminoheptanedioate-D-alanine + N-Acetyl-D-glucosamine(anhydrous)N-Acetylmuramic acid in the periplasm. N-Acetyl-D-glucosamine(anhydrous)N-Acetylmuramyl-tetrapeptide amidase (periplasm), encoded by WP_091983149.1.
- N-Acetyl-D-glucosamine(anhydrous)N-Acetylmuramyl-tetrapeptide [periplasm] + H+ [periplasm] -> N-Acetyl-D-glucosamine(anhydrous)N-Acetylmuramyl-tetrapeptide [cytosol] + H+ [cytosol]. GlcNAc-anhMurNAc tetrapeptide transport in via proton symport (periplasm), encoded by WP_091982343.1.
- N-Acetyl-D-glucosamine(anhydrous)N-Acetylmuramyl-tetrapeptide + H2O -> L-alanine-D-glutamate-meso-2,6-diaminoheptanedioate-D-alanine + N-Acetyl-D-glucosamine(anhydrous)N-Acetylmuramic acid in the cytosol. N-Acetyl-D-glucosamine(anhydrous)N-Acetylmuramyl-tetrapeptide amidase, encoded by WP_091982773.1.
- L-alanine-D-glutamate-meso-2,6-diaminoheptanedioate-D-alanine + ATP + UDP-N-acetylmuramate -> ADP + H+ + Phosphate + UDP-N-acetylmuramoyl-L-alanyl-D-gamma-glutamyl-meso-2,6-diaminopimelate-D-alanine in the cytosol. UDP-N-acetylmuramate:L-alanyl-gamma-D-glutamyl-meso-diaminopimelate-D-alanine ligase, encoded by WP_091986523.1.
- H2O + UDP-N-acetylmuramoyl-L-alanyl-D-gamma-glutamyl-meso-2,6-diaminopimelate-D-alanine -> D-Alanine + UDP-N-acetylmuramoyl-L-alanyl-D-gamma-glutamyl-meso-2,6-diaminopimelate in the cytosol. UDP-N-acetylmuramoyl-L-alanyl-D-gamma-glutamyl-meso-2,6-diaminopimelate-D-alanine L,D-carboxypeptidase, no gene assigned.
- H2O + Two disacharide linked murein units, pentapeptide crosslinked tetrapeptide (A2pm->D-ala) (middle of chain) -> Two linked disacharide pentapeptide and tetrapeptide murein units (uncrosslinked, middle of chain) in the periplasm. Murein D,D-endopeptidase (murein5px4p) (periplasm), encoded by WP_091985997.1.
- H2O + Three disacharide linked murein units (tetrapeptide crosslinked tetrapeptide (A2pm->D-ala) & tetrapeptide corsslinked tetrapeptide (A2pm->D-ala)) (middle of chain) -> Three disacharide linked murein units (tetrapeptide crosslinked tetrapeptide (A2pm->D-ala), one uncrosslinked tetrapaptide) (middle of chain) in the periplasm. Murein D,D-endopeptidase (murein4px4px4p) (periplasm), encoded by WP_091985997.1.
- Three disacharide linked murein units (tetrapeptide crosslinked tetrapeptide (A2pm->D-ala), one uncrosslinked tetrapaptide) (middle of chain) -> N-Acetyl-D-glucosamine(anhydrous)N-Acetylmuramyl-tetrapeptide + Two disacharide linked murein units, tetrapeptide corsslinked tetrapeptide (A2pm->D-ala) (middle of chain) in the periplasm. Murein lytic transglycosylase (murein4px4p4p) (periplasm), encoded by WP_091980215.1 or WP_091980922.1 or WP_091982970.1 or WP_091983300.1 or WP_091990084.1 or WP_091990153.1 or WP_091991588.1.
- H2O + Two disacharide linked murein units, tetrapeptide corsslinked tetrapeptide (A2pm->D-ala) (middle of chain) -> Two linked disacharide tetrapeptide murein units (uncrosslinked, middle of chain) in the periplasm. Murein D,D-endopeptidase (murein4px4p) (periplasm), encoded by WP_091985997.1.
- Two linked disacharide tetrapeptide murein units (uncrosslinked, middle of chain) -> 2 N-Acetyl-D-glucosamine(anhydrous)N-Acetylmuramyl-tetrapeptide in the periplasm. Murein lytic transglycosylase (murein4p4p) (periplasm), encoded by WP_091980215.1 or WP_091980922.1 or WP_091982970.1 or WP_091983300.1 or WP_091990084.1 or WP_091990153.1 or WP_091991588.1.
- H2O + Two disacharide linked murein units, tripeptide crosslinked tripeptide (A2pm->A2pm) (middle of chain) -> Two linked disacharide tripeptide murein units (uncrosslinked, middle of chain) in the periplasm. Murein L,D-endopeptidase (murein3px3p) (periplasm), encoded by WP_091979890.1 or WP_091980113.1 or WP_091982381.1 or WP_091983979.1 or WP_091984222.1 or WP_091984767.1 or WP_091986385.1 or WP_091986566.1.
- Two linked disacharide tripeptide murein units (uncrosslinked, middle of chain) -> 2 N-Acetyl-D-glucosamine(anhydrous)N-Acetylmuramyl-tripeptide in the periplasm. Murein lytic transglycosylase (murein3p3p) (periplasm), encoded by WP_091980215.1 or WP_091980922.1 or WP_091982970.1 or WP_091983300.1 or WP_091990084.1 or WP_091990153.1 or WP_091991588.1.
- H2O + Two disacharide linked murein units, pentapeptide corsslinked tripeptide (A2pm->A2pm) (middle of chain) -> Two linked disacharide pentapeptide and tripeptide murein units (uncrosslinked, middle of chain) in the periplasm. Murein L,D-endopeptidase (murein5px3p) (periplasm), encoded by WP_091979890.1 or WP_091980113.1 or WP_091982381.1 or WP_091983979.1 or WP_091984222.1 or WP_091984767.1 or WP_091986385.1 or WP_091986566.1.

Subsystem: Murein Recycling